Glycolysis / Gluconeogenesis - Rhipicephalus microplus (southern cattle tick)
KEGG pathway rmp00010
Organism: Rhipicephalus microplus (southern cattle tick) (Eukaryotes > Animals > other Arthropods > Chelicerates)
Derived from the reference map by orthology, which does not show that the pathway is active here.
Class: Metabolism > Carbohydrate metabolism

Glycolysis is the process of converting glucose into pyruvate and generating small amounts of ATP (energy) and NADH (reducing power). It is a central pathway that produces important precursor metabolites: six-carbon compounds of glucose-6P and fructose-6P and three-carbon compounds of glycerone-P, glyceraldehyde-3P, glycerate-3P, phosphoenolpyruvate, and pyruvate. Acetyl-CoA, another important precursor metabolite, is produced by oxidative decarboxylation of pyruvate. When the enzyme genes of this pathway are examined in completely sequenced genomes, the reaction steps of three-carbon compounds from glycerone-P to pyruvate form a conserved core module, which is found in almost all organisms and which sometimes contains operon structures in bacterial genomes. Gluconeogenesis is a synthesis pathway of glucose from noncarbohydrate precursors. It is essentially a reversal of glycolysis with minor variations of alternative paths.

## Glycolysis (Embden-Meyerhof pathway), glucose => pyruvate (module M00001, complete in this genome)
1. alpha-D-Glucose => alpha-D-Glucose 6-phosphate. ATP + alpha-D-Glucose <=> ADP + alpha-D-Glucose 6-phosphate (R01786, EC 2.7.1.1). Catalysed by hexokinase: 119174351, Hex-A (119175891). Alternatively: alpha-D-Glucose + ADP <=> alpha-D-Glucose 6-phosphate + AMP (R09085, EC 2.7.1.147). Catalysed by ADP-dependent glucokinase: 119164142.
2. alpha-D-Glucose 6-phosphate <=> D-Fructose 6-phosphate (R13199, EC 5.3.1.9). Catalysed by glucose-6-phosphate isomerase: Pgi (119176347).
3. D-Fructose 6-phosphate => D-Fructose 1,6-bisphosphate. ATP + D-Fructose 6-phosphate <=> ADP + D-Fructose 1,6-bisphosphate (R00756, EC 2.7.1.11). Catalysed by 6-phosphofructokinase 1: Pfk (119169688).
4. D-Fructose 1,6-bisphosphate <=> Glycerone phosphate + D-Glyceraldehyde 3-phosphate (R01068, EC 4.1.2.13). Catalysed by fructose-bisphosphate aldolase, class I: Ald1 (119176078).
5. Glycerone phosphate <=> D-Glyceraldehyde 3-phosphate. D-Glyceraldehyde 3-phosphate <=> Glycerone phosphate (R01015, EC 5.3.1.1). Catalysed by triosephosphate isomerase (TIM): Tpi (119182884).
6. D-Glyceraldehyde 3-phosphate <=> 3-Phospho-D-glyceroyl phosphate. D-Glyceraldehyde 3-phosphate + Orthophosphate + NAD+ <=> 3-Phospho-D-glyceroyl phosphate + NADH + H+ (R01061, EC 1.2.1.12). Catalysed by glyceraldehyde 3-phosphate dehydrogenase (phosphorylating): 119171911.
7. 3-Phospho-D-glyceroyl phosphate <=> 3-Phospho-D-glycerate. ATP + 3-Phospho-D-glycerate <=> ADP + 3-Phospho-D-glyceroyl phosphate (R01512, EC 2.7.2.3). Catalysed by phosphoglycerate kinase: Pgk (119170234).
8. 3-Phospho-D-glycerate <=> 2-Phospho-D-glycerate. 2-Phospho-D-glycerate <=> 3-Phospho-D-glycerate (R01518, EC 5.4.2.12). Catalysed by 2,3-bisphosphoglycerate-independent phosphoglycerate mutase: 119172891.
9. 2-Phospho-D-glycerate <=> Phosphoenolpyruvate. 2-Phospho-D-glycerate <=> Phosphoenolpyruvate + H2O (R00658, EC 4.2.1.11). Catalysed by enolase 1/2/3: Eno (119176324).
10. Phosphoenolpyruvate => Pyruvate. ATP + Pyruvate <=> ADP + Phosphoenolpyruvate (R00200, EC 2.7.1.40). Catalysed by pyruvate kinase: 119172236.

## Pyruvate oxidation, pyruvate => acetyl-CoA (module M00307, complete in this genome)
1. Pyruvate + Thiamin diphosphate => 2-(alpha-Hydroxyethyl)thiamine diphosphate. Pyruvate + Thiamin diphosphate <=> 2-(alpha-Hydroxyethyl)thiamine diphosphate + CO2 (R00014, EC 1.2.4.1). Catalysed by pyruvate dehydrogenase E1 component subunit alpha: 119174428; pyruvate dehydrogenase E1 component subunit beta: Pdhb (119176879).
2. 2-(alpha-Hydroxyethyl)thiamine diphosphate + Enzyme N6-(lipoyl)lysine <=> [Dihydrolipoyllysine-residue acetyltransferase] S-acetyldihydrolipoyllysine + Thiamin diphosphate (R03270, EC 1.2.4.1). Catalysed by pyruvate dehydrogenase E1 component subunit alpha: 119174428; pyruvate dehydrogenase E1 component subunit beta: Pdhb.
3. [Dihydrolipoyllysine-residue acetyltransferase] S-acetyldihydrolipoyllysine <=> Acetyl-CoA + Enzyme N6-(dihydrolipoyl)lysine. Acetyl-CoA + Enzyme N6-(dihydrolipoyl)lysine <=> CoA + [Dihydrolipoyllysine-residue acetyltransferase] S-acetyldihydrolipoyllysine (R02569, EC 2.3.1.12). Catalysed by pyruvate dehydrogenase E2 component (dihydrolipoyllysine-residue acetyltransferase): muc (119170518).
Alternative to steps 1-3: Pyruvate => Acetyl-CoA. Pyruvate + CoA + NAD+ <=> Acetyl-CoA + CO2 + NADH + H+ (R00209, EC 1.2.1.104). Catalysed by pyruvate dehydrogenase E1 component subunit alpha: 119174428; pyruvate dehydrogenase E1 component subunit beta: Pdhb; dihydrolipoyl dehydrogenase: 119173917; pyruvate dehydrogenase E2 component (dihydrolipoyllysine-residue acetyltransferase): muc.
4. Enzyme N6-(dihydrolipoyl)lysine <=> Enzyme N6-(lipoyl)lysine. Enzyme N6-(dihydrolipoyl)lysine + NAD+ <=> Enzyme N6-(lipoyl)lysine + NADH + H+ (R07618, EC 1.8.1.4). Catalysed by dihydrolipoyl dehydrogenase: 119173917.

## Gluconeogenesis, oxaloacetate => fructose-6P (module M00003, partly present)
1. Oxaloacetate => Phosphoenolpyruvate. GTP + Oxaloacetate <=> GDP + Phosphoenolpyruvate + CO2 (R00431, EC 4.1.1.32). Catalysed by phosphoenolpyruvate carboxykinase (GTP): 119176912, 119177078. Alternatively: ITP + Oxaloacetate <=> IDP + Phosphoenolpyruvate + CO2 (R00726, EC 4.1.1.32). Catalysed by phosphoenolpyruvate carboxykinase (GTP): 119176912, 119177078.
2. Phosphoenolpyruvate <=> 2-Phospho-D-glycerate. Reaction R00658 (Eno), as in step 9 of module M00001.
3. 2-Phospho-D-glycerate <=> 3-Phospho-D-glycerate. Reaction R01518 (119172891), as in step 8 of module M00001.
4. 3-Phospho-D-glycerate <=> 3-Phospho-D-glyceroyl phosphate. Reaction R01512 (Pgk), as in step 7 of module M00001.
5. 3-Phospho-D-glyceroyl phosphate <=> D-Glyceraldehyde 3-phosphate. Reaction R01061 (119171911), as in step 6 of module M00001.
6. D-Glyceraldehyde 3-phosphate <=> Glycerone phosphate. Reaction R01015 (Tpi), as in step 5 of module M00001.
7. Glycerone phosphate + D-Glyceraldehyde 3-phosphate <=> D-Fructose 1,6-bisphosphate. Reaction R01068 (Ald1), as in step 4 of module M00001.
8. D-Fructose 1,6-bisphosphate => D-Fructose 6-phosphate. Reaction R00762. No gene is listed for this step.

## Further reactions
beta-D-Glucose => beta-D-Glucose 6-phosphate. ATP + beta-D-Glucose <=> ADP + beta-D-Glucose 6-phosphate (R01600, EC 2.7.1.1). Catalysed by hexokinase: 119174351, Hex-A.
beta-D-Glucose <=> beta-D-Glucose 6-phosphate. beta-D-Glucose + ADP <=> beta-D-Glucose 6-phosphate + AMP (R09086, EC 2.7.1.147). Catalysed by ADP-dependent glucokinase: 119164142.
alpha-D-Glucose 6-phosphate => alpha-D-Glucose. alpha-D-Glucose 6-phosphate + H2O <=> alpha-D-Glucose + Orthophosphate (R01788, EC 3.1.3.9). Catalysed by glucose-6-phosphatase: 119172192, 119166947.
alpha-D-Glucose 6-phosphate <=> beta-D-Glucose 6-phosphate (R02739, EC 5.1.3.15, 5.3.1.9). Catalysed by glucose-6-phosphate 1-epimerase: 119180580, 119167676; glucose-6-phosphate isomerase: Pgi.
alpha-D-Glucose 6-phosphate <=> beta-D-Fructose 6-phosphate (R02740, EC 5.3.1.9). Catalysed by glucose-6-phosphate isomerase: Pgi.
2,3-Bisphospho-D-glycerate => 2-Phospho-D-glycerate. 2,3-Bisphospho-D-glycerate + H2O <=> 2-Phospho-D-glycerate + Orthophosphate (R09532, EC 3.1.3.80). Catalysed by multiple inositol-polyphosphate phosphatase / 2,3-bisphosphoglycerate 3-phosphatase: 119179372, 119179394.
Acetate => Acetyl-CoA. ATP + Acetate + CoA <=> AMP + Diphosphate + Acetyl-CoA (R00235, EC 6.2.1.1). Catalysed by acetyl-CoA synthetase: 119159414, AcCoAS (119163340).
Acetaldehyde <=> Acetate. Acetaldehyde + NAD+ + H2O <=> Acetate + NADH + H+ (R00710, EC 1.2.1.3). Catalysed by aldehyde dehydrogenase (NAD+): 119159477, 119187157, 119187513, 119163921, 119163944, 119169147; aldehyde dehydrogenase family 7 member A1: Aldh7A1 (119184540).
Acetaldehyde <=> Acetate. Acetaldehyde + NADP+ + H2O <=> Acetate + NADPH + H+ (R00711, EC 1.2.1.5). Catalysed by aldehyde dehydrogenase (NAD(P)+): Aldh-III (119180935).
Ethanol <=> Acetaldehyde. Ethanol + NAD+ <=> Acetaldehyde + NADH + H+ (R00754, EC 1.1.1.1). Catalysed by S-(hydroxymethyl)glutathione dehydrogenase / alcohol dehydrogenase: Fdh (119161286), 119162091.
D-Glucose 1-phosphate <=> alpha-D-Glucose 6-phosphate (R00959, EC 5.4.2.2). Catalysed by phosphoglucomutase: 119181323; phosphoglucomutase / phosphopentomutase: 119169973, Pgm2a (119169974).

## Other genes on the map
119172465: pyruvate dehydrogenase protein X component-like [K13997]

## Modules complete in this genome
Glycolysis, core module involving three-carbon compounds (M00002)
Glycolysis (Embden-Meyerhof pathway), glucose => pyruvate (M00001)
Pyruvate oxidation, pyruvate => acetyl-CoA (M00307)
